A KEGG organism pathway
Organism: Nocardioides lacus (Prokaryotes > Bacteria > Actinomycetota > Nocardioides)
Derived from the reference map by orthology, which does not show that the pathway is active here.
Only part of this genome's gene assignments is listed here.

Reactions
- alpha-D-Galactose => alpha-D-Galactose 1-phosphate. ATP + alpha-D-Galactose <=> ADP + alpha-D-Galactose 1-phosphate (R01092, EC 2.7.1.6). Catalysed by galactokinase: galK (P5P86_00615), galK (P5P86_15680).
- alpha-D-Glucose <=> alpha-D-Glucose 6-phosphate. ATP + alpha-D-Glucose <=> ADP + alpha-D-Glucose 6-phosphate (R01786, EC 2.7.1.2). Catalysed by glucokinase: P5P86_13825.
- Sucrose => D-Glucose + D-Fructose. Sucrose + H2O <=> D-Fructose + D-Glucose (R00801, EC 3.2.1.20). Catalysed by alpha-glucosidase: P5P86_04630.
- D-Glucose 1-phosphate <=> alpha-D-Glucose 6-phosphate (R00959, EC 5.4.2.2). Catalysed by phosphoglucomutase: pgm (P5P86_00515).

The pathway described above: Galactose metabolism - Nocardioides lacus
KEGG pathway nlb00052
Class: Metabolism > Carbohydrate metabolism

Modules complete in this genome
- UDP-Gal biosynthesis, Gal => UDP-Gal (M00554)
